A KEGG organism pathway
Organism: Duganella zoogloeoides (Prokaryotes > Bacteria > Betaproteobacteria > Duganella)
Derived from the reference map by orthology, which does not show that the pathway is active here.

Reaction sequence 1:
1) Hydroxyproline <=> cis-4-Hydroxy-D-proline (R03296, EC 5.1.1.8). Catalysed by 4-hydroxyproline epimerase: SR858_02760.
2) cis-4-Hydroxy-D-proline => 1-Pyrroline-4-hydroxy-2-carboxylate. cis-4-Hydroxy-D-proline + Acceptor <=> 1-Pyrroline-4-hydroxy-2-carboxylate + Reduced acceptor (R11428, EC 1.5.99.-). Catalysed by D-hydroxyproline dehydrogenase subunit beta: SR858_02755; D-hydroxyproline dehydrogenase subunit alpha: SR858_02745; D-hydroxyproline dehydrogenase subunit gamma: SR858_02750.
3) 1-Pyrroline-4-hydroxy-2-carboxylate => 2,5-Dioxopentanoate. 1-Pyrroline-4-hydroxy-2-carboxylate + H2O <=> 2,5-Dioxopentanoate + Ammonia (R02280, EC 3.5.4.22). Catalysed by 1-pyrroline-4-hydroxy-2-carboxylate deaminase: SR858_23645.
4) 2,5-Dioxopentanoate => 2-Oxoglutarate. 2,5-Dioxopentanoate + NADP+ + H2O <=> 2-Oxoglutarate + NADPH + H+ (R00264, EC 1.2.1.26). Catalysed by 2,5-dioxopentanoate dehydrogenase: SR858_08910, SR858_21975.

Further reactions:
- L-Alanine <=> D-Alanine (R00401, EC 5.1.1.1). Catalysed by alanine racemase: alr (SR858_07425).
- D-Alanine => D-Alanyl-D-alanine. ATP + 2 D-Alanine <=> ADP + Orthophosphate + D-Alanyl-D-alanine (R01150, EC 6.3.2.4). Catalysed by D-alanine-D-alanine ligase: SR858_21800.
- D-Glutamate => UDP-N-acetylmuramoyl-L-alanyl-D-glutamate. ATP + UDP-N-acetylmuramoyl-L-alanine + D-Glutamate <=> ADP + Orthophosphate + UDP-N-acetylmuramoyl-L-alanyl-D-glutamate (R02783, EC 6.3.2.9). Catalysed by UDP-N-acetylmuramoylalanine--D-glutamate ligase: murD (SR858_21820).
- L-Glutamate <=> D-Glutamate (R00260, EC 5.1.1.3). Catalysed by glutamate racemase: murI (SR858_20810).
- D-Phenylalanine => Phenylpyruvate. D-Phenylalanine + H2O + Quinone <=> Phenylpyruvate + Ammonia + Hydroquinone (R01374, EC 1.4.5.1). Catalysed by D-amino-acid dehydrogenase: SR858_08840, SR858_15650.
- LL-2,6-Diaminoheptanedioate <=> meso-2,6-Diaminoheptanedioate (R02735, EC 5.1.1.7). Catalysed by diaminopimelate epimerase: dapF (SR858_24890).
- meso-2,6-Diaminoheptanedioate => L-Lysine. meso-2,6-Diaminoheptanedioate <=> L-Lysine + CO2 (R00451, EC 4.1.1.20). Catalysed by diaminopimelate decarboxylase: lysA (SR858_24095).

Name of this pathway: D-Amino acid metabolism - Duganella zoogloeoides
KEGG pathway dzo00470
Class: Metabolism > Metabolism of other amino acids

Modules complete in this genome:
- Hydroxyproline degradation, trans-4-hydroxy-L-proline => 2-oxoglutarate (M00948)
